Organism: Zostera marina
Source: MapMan bin assignment (PLAZA 5.0)

Genes assigned to this bin (3):
- Zosma01g01160
- Zosma01g15930
- Zosma04g07390

MapMan bin: Protein homeostasis > ubiquitin-proteasome system > ubiquitin-fold protein conjugation > ubiquitin conjugation (ubiquitylation) > ubiquitin receptor regulatory protein (DA1)
Identifier: 19.2.2.1.6
Parent bin: Protein homeostasis > ubiquitin-proteasome system > ubiquitin-fold protein conjugation > ubiquitin conjugation (ubiquitylation)
